Fluorobenzoate degradation - Rhodocytophaga rosea
KEGG pathway rhoz00364
Organism: Rhodocytophaga rosea (Prokaryotes > Bacteria > Bacteroidota > Rhodocytophaga)
Derived from the reference map by orthology, which does not show that the pathway is active here.
Class: Metabolism > Xenobiotics biodegradation and metabolism

Reactions:
- 5-Fluoromuconolactone => 2-Maleylacetate. 5-Fluoromuconolactone + H2O <=> 2-Maleylacetate + Hydrofluoric acid (R08120, EC 3.1.1.45). Catalysed by carboxymethylenebutenolidase: GXP67_06075.
- 4-Fluoromuconolactone => 2-Maleylacetate. 4-Fluoromuconolactone + H2O <=> 2-Maleylacetate + Hydrofluoric acid (R08121, EC 3.1.1.45). Catalysed by carboxymethylenebutenolidase: GXP67_06075.
